Organism: Rhodnius prolixus. Proteins placed by automatic annotation (unreviewed entries).

Member: alpha-1,3-mannosyl-glycoprotein 2-beta-N-acetylglucosaminyltransferase (EC 2.4.1.101). Genes: RPRC001889 (T1HCX4), RPRC004095 (T1HJ72), RPRC011866 (T1I6E7)
  N(4)-(alpha-D-Man-(1->3)-[alpha-D-Man-(1->3)-[alpha-D-Man-(1->6)]-alpha-D-Man-(1->6)]-beta-D-Man-(1->4)-beta-D-GlcNAc-(1->4)-beta-D-GlcNAc)-L-asparaginyl-[protein] (N-glucan mannose isomer 5A1,2) + UDP-N-acetyl-alpha-D-glucosamine = N(4)-{beta-D-GlcNAc-(1->2)-alpha-D-Man-(1->3)-[alpha-D-Man-(1->3)-[alpha-D-Man-(1->6)]-alpha-D-Man-(1->6)]-beta-D-Man-(1->4)-beta-D-GlcNAc-(1->4)-beta-D-GlcNAc}-L-asparaginyl-[protein] + UDP + H(+) [RHEA:11456]
Member: alpha-1,6-mannosyl-glycoprotein 2-beta-N-acetylglucosaminyltransferase (EC 2.4.1.143). Genes: RPRC000883 (T1HA29), RPRC001416 (T1HBK4)
  an N(4)-{beta-D-GlcNAc-(1->2)-alpha-D-Man-(1->3)-[alpha-D-Man-(1->6)]-beta-D-Man-(1->4)-beta-D-GlcNAc-(1->4)-beta-D-GlcNAc}-L-asparaginyl-[protein] + UDP-N-acetyl-alpha-D-glucosamine = N(4)-{beta-D-GlcNAc-(1->2)-alpha-D-Man-(1->3)-[beta-D-GlcNAc-(1->2)-alpha-D-Man-(1->6)]-beta-D-Man-(1->4)-beta-D-GlcNAc-(1->4)-beta-D-GlcNAc}-L-asparaginyl-[protein] + UDP + H(+) [RHEA:12941]
Member: UDP-N-acetylglucosamine--dolichyl-phosphate N-acetylglucosaminephosphotransferase (EC 2.7.8.15). Genes: RPRC012627 (T1I8K5)
  a di-trans,poly-cis-dolichyl phosphate + UDP-N-acetyl-alpha-D-glucosamine = an N-acetyl-alpha-D-glucosaminyl-diphospho-di-trans,poly-cis-dolichol + UMP [RHEA:13289]
Member: xylosylprotein 4-beta-galactosyltransferase (EC 2.4.1.133). Genes: RPRC004841 (T1HLB7)
  3-O-(beta-D-xylosyl)-L-seryl-[protein] + UDP-alpha-D-galactose = 3-O-(beta-D-galactosyl-(1->4)-beta-D-xylosyl)-L-seryl-[protein] + UDP + H(+) [RHEA:15297]
Member: dolichyl-phosphate-mannose--protein mannosyltransferase (EC 2.4.1.109). Genes: RPRC003346 (T1HH23), RPRC009781 (T1I0G1)
  a di-trans,poly-cis-dolichyl beta-D-mannosyl phosphate + L-seryl-[protein] = 3-O-(alpha-D-mannosyl)-L-seryl-[protein] + a di-trans,poly-cis-dolichyl phosphate + H(+) [RHEA:17377]
  a di-trans,poly-cis-dolichyl beta-D-mannosyl phosphate + L-threonyl-[protein] = 3-O-(alpha-D-mannosyl)-L-threonyl-[protein] + a di-trans,poly-cis-dolichyl phosphate + H(+) [RHEA:53396]
Member: dolichyl-phosphate beta-D-mannosyltransferase (EC 2.4.1.83). Genes: R4FLT6
  a di-trans,poly-cis-dolichyl phosphate + GDP-alpha-D-mannose = a di-trans,poly-cis-dolichyl beta-D-mannosyl phosphate + GDP [RHEA:21184]
Member: dolichyl-diphosphooligosaccharide--protein glycotransferase (EC 2.4.99.18). Genes: R4FP94, RPRC010139 (T1I1G9)
  a di-trans,poly-cis-dolichyl diphosphooligosaccharide + L-asparaginyl-[protein] = N(4)-(oligosaccharide-(1->4)-N-acetyl-beta-D-glucosaminyl-(1->4)-N-acetyl-beta-D-glucosaminyl)-L-asparaginyl-[protein] + a di-trans,poly-cis-dolichyl diphosphate + H(+) [RHEA:22980]
Member: galactosylgalactosylxylosylprotein 3-beta-glucuronosyltransferase (EC 2.4.1.135). Genes: RPRC004853 (T1HLC9)
  3-O-(beta-D-galactosyl-(1->3)-beta-D-galactosyl-(1->4)-beta-D-xylosyl)-L-seryl-[protein] + UDP-alpha-D-glucuronate = 3-O-(beta-D-GlcA-(1->3)-beta-D-Gal-(1->3)-beta-D-Gal-(1->4)-beta-D-Xyl)-L-seryl-[protein] + UDP + H(+) [RHEA:24168]
Member: GDP-Man:Man1GlcNAc2-PP-dolichol alpha-1,3-mannosyltransferase (EC 2.4.1.132); GDP-Man:Man2GlcNAc2-PP-dolichol alpha-1,6-mannosyltransferase (EC 2.4.1.257). Genes: RPRC007176 (T1HT06)
  a beta-D-Man-(1->4)-beta-D-GlcNAc-(1->4)-alpha-D-GlcNAc-diphospho-di-trans,poly-cis-dolichol + GDP-alpha-D-mannose = an alpha-D-Man-(1->3)-beta-D-Man-(1->4)-beta-D-GlcNAc-(1->4)-alpha-D-GlcNAc-diphospho-di-trans,poly-cis-dolichol + GDP + H(+) [RHEA:29515]
  an alpha-D-Man-(1->3)-beta-D-Man-(1->4)-beta-D-GlcNAc-(1->4)-alpha-D-GlcNAc-diphospho-di-trans,poly-cis-dolichol + GDP-alpha-D-mannose = an alpha-D-Man-(1->3)-[alpha-D-Man-(1->6)]-beta-D-Man-(1->4)-beta-D-GlcNAc-(1->4)-alpha-D-GlcNAc-diphospho-di-trans,poly-cis-dolichol + GDP + H(+) [RHEA:29519]
Member: GDP-Man:Man3GlcNAc2-PP-dolichol alpha-1,2-mannosyltransferase (EC 2.4.1.131). Genes: R4G308
  an alpha-D-Man-(1->3)-[alpha-D-Man-(1->6)]-beta-D-Man-(1->4)-beta-D-GlcNAc-(1->4)-alpha-D-GlcNAc-diphospho-di-trans,poly-cis-dolichol + 2 GDP-alpha-D-mannose = an alpha-D-Man-(1->2)-alpha-D-Man-(1->2)-alpha-D-Man-(1->3)-[alpha-D-Man-(1->6)]-beta-D-Man-(1->4)-beta-D-GlcNAc-(1->4)-alpha-D-GlcNAc-diphospho-di-trans,poly-cis-dolichol + 2 GDP + 2 H(+) [RHEA:29523]
Member: dolichyl-P-Man:Man7GlcNAc2-PP-dolichol alpha-1,6-mannosyltransferase (EC 2.4.1.260). Genes: RPRC010662 (T1I2Z3)
  an alpha-D-Man-(1->2)-alpha-D-Man-(1->2)-alpha-D-Man-(1->3)-[alpha-D-Man-(1->2)-alpha-D-Man-(1->3)-alpha-D-Man-(1->6)]-beta-D-Man-(1->4)-beta-D-GlcNAc-(1->4)-alpha-D-GlcNAc-diphospho-di-trans,poly-cis-dolichol + a di-trans,poly-cis-dolichyl beta-D-mannosyl phosphate = an alpha-D-Man-(1->2)-alpha-D-Man-(1->2)-alpha-D-Man-(1->3)-[alpha-D-Man-(1->2)-alpha-D-Man-(1->3)-[alpha-D-Man-(1->6)]-alpha-D-Man-(1->6)]-beta-D-Man-(1->4)-beta-D-GlcNAc-(1->4)-alpha-D-GlcNAc-diphospho-di-trans,poly-cis-dolichol + a di-trans,poly-cis-dolichyl phosphate + H(+) [RHEA:29535]
Member. Genes: R4G470, RPRC004419 (T1HK46)
  3-O-[beta-D-Xyl-(1->4)-Rib-ol-P-Rib-ol-P-3-beta-D-GalNAc-(1->3)-beta-D-GlcNAc-(1->4)-(O-6-P-alpha-D-Man)]-Thr-[protein] + UDP-alpha-D-glucuronate = 3-O-[beta-D-GlcA-(1->3)-beta-D-Xyl-(1->4)-Rib-ol-P-Rib-ol-P-3-beta-D-GalNAc-(1->3)-beta-D-GlcNAc-(1->4)-(O-6-P-alpha-D-Man)]-Thr-[protein] + UDP + H(+) [RHEA:46860]
Member: ditrans,polycis-polyprenyl diphosphate synthase [(2E,6E)-farnesyl diphosphate specific] (EC 2.5.1.87). Genes: RPRC003798 (T1HIC5)
  n isopentenyl diphosphate + (2E,6E)-farnesyl diphosphate = a di-trans,poly-cis-polyprenyl diphosphate + n diphosphate [RHEA:53008]
Member: dolichyl-phosphate-mannose--protein mannosyltransferase (EC 2.4.1.109). Genes: RPRC001694 (T1HCD0)
  a di-trans,poly-cis-dolichyl beta-D-mannosyl phosphate + L-threonyl-[protein] = 3-O-(alpha-D-mannosyl)-L-threonyl-[protein] + a di-trans,poly-cis-dolichyl phosphate + H(+) [RHEA:53396]
  a di-trans,poly-cis-dolichyl beta-D-mannosyl phosphate + L-seryl-[protein] = 3-O-(alpha-D-mannosyl)-L-seryl-[protein] + a di-trans,poly-cis-dolichyl phosphate + H(+) [RHEA:17377]
Member. Genes: RPRC006626 (T1HRF6)
  N(4)-(alpha-D-Man-(1->2)-alpha-D-Man-(1->2)-alpha-D-Man-(1->3)-[alpha-D-Man-(1->2)-alpha-D-Man-(1->3)-[alpha-D-Man-(1->2)-alpha-D-Man-(1->6)]-alpha-D-Man-(1->6)]-beta-D-Man-(1->4)-beta-D-GlcNAc-(1->4)-beta-D-GlcNAc)-L-asparaginyl-[protein] (N-glucan mannose isomer 9A1,2,3B1,2,3) + UDP-alpha-D-glucose = N(4)-(alpha-D-Glc-(1->3)-alpha-D-Man-(1->2)-alpha-D-Man-(1->2)-alpha-D-Man-(1->3)-[alpha-D-Man-(1->2)-alpha-D-Man-(1->3)-[alpha-D-Man-(1->2)-alpha-D-Man-(1->6)]-alpha-D-Man-(1->6)]-beta-D-Man-(1->4)-beta-D-GlcNAc-(1->4)-beta-D-GlcNAc)-L-asparaginyl-[protein] + UDP + H(+) [RHEA:61304]
Member: peptide-O-fucosyltransferase (EC 2.4.1.221). Genes: RPRC011915 (T1I6J4)
  L-seryl-[protein] + GDP-beta-L-fucose = 3-O-(alpha-L-fucosyl)-L-seryl-[protein] + GDP + H(+) [RHEA:63644]
  L-threonyl-[protein] + GDP-beta-L-fucose = 3-O-(alpha-L-fucosyl)-L-threonyl-[protein] + GDP + H(+) [RHEA:70491]
Member: polyprenal reductase (EC 1.3.1.94). Genes: R4G8Q3
  a di-trans,poly-cis-dolichal + NADP(+) = a di-trans,poly-cis-polyprenal + NADPH + H(+) [RHEA:80727]
Other members. Genes: G1K0D1, G1K0E8, R4FP51, R4FP71, R4FP91, R4FPD9, R4G3E5, R4G404, RPRC001225 (T1HB19), RPRC001469 (T1HBQ7), RPRC002320 (T1HE48), RPRC002402 (T1HED0), RPRC002442 (T1HEH0), RPRC003516 (T1HHJ3), RPRC003575 (T1HHQ2), RPRC003903 (T1HIN0), RPRC006217 (T1HQ93), RPRC006835 (T1HS15), RPRC006924 (T1HSA4), RPRC006943 (T1HSC3), RPRC008529 (T1HWV9), RPRC009612 (T1HZZ2), RPRC009647 (T1I027), RPRC009826 (T1I0K6), RPRC010360 (T1I240), RPRC010495 (T1I2H6), RPRC011064 (T1I445), RPRC011787 (T1I668), RPRC012952 (T1I9I0), RPRC013118 (T1I9Z7), RPRC013507 (T1IB36), RPRC013684 (T1IBL4), RPRC014177 (T1ID07), RPRC014251 (T1ID81), RPRC014674 (T1IEF4), RPRC014799 (T1IET0), RPRC014949 (T1IF80), RPRC015040 (T1IFH1), RPRC015266 (T1IG47)

Pathway: protein glycosylation (protein modification) in Rhodnius prolixus.
